Vitamin B6 metabolism - Dokdonia donghaensis
KEGG pathway ddo00750
Organism: Dokdonia donghaensis (Prokaryotes > Bacteria > Bacteroidota > Dokdonia)
Derived from the reference map by orthology, which does not show that the pathway is active here.
Class: Metabolism > Metabolism of cofactors and vitamins

Reactions
- 2-Oxo-3-hydroxy-4-phosphobutanoate <=> O-Phospho-4-hydroxy-L-threonine. O-Phospho-4-hydroxy-L-threonine + 2-Oxoglutarate <=> 2-Oxo-3-hydroxy-4-phosphobutanoate + L-Glutamate (R05085, EC 2.6.1.52). Catalysed by phosphoserine aminotransferase: serC (I597_2317).
- 3-Amino-2-oxopropyl phosphate => Pyridoxine phosphate. 3-Amino-2-oxopropyl phosphate + 1-Deoxy-D-xylulose 5-phosphate <=> Pyridoxine phosphate + Orthophosphate + 2 H2O (R05838, EC 2.6.99.2). Catalysed by pyridoxine 5-phosphate synthase: pdxJ (I597_0301).
- Pyridoxine phosphate => Pyridoxal phosphate. Pyridoxine phosphate + Oxygen <=> Hydrogen peroxide + Pyridoxal phosphate (R00278, EC 1.4.3.5). Catalysed by pyridoxamine 5'-phosphate oxidase: I597_0169, pdxH (I597_2264).
- O-Phospho-4-hydroxy-L-threonine => 4-Hydroxy-L-threonine. O-Phospho-4-hydroxy-L-threonine + H2O <=> 4-Hydroxy-L-threonine + Orthophosphate (R05086, EC 4.2.3.1). Catalysed by threonine synthase: thrC (I597_1772).
- Pyridoxine <=> Pyridoxal. Pyridoxine + Oxygen <=> Pyridoxal + Hydrogen peroxide (R01711, EC 1.4.3.5). Catalysed by pyridoxamine 5'-phosphate oxidase: I597_0169, pdxH.
- Pyridoxamine phosphate => Pyridoxal phosphate. Pyridoxamine phosphate + H2O + Oxygen <=> Pyridoxal phosphate + Ammonia + Hydrogen peroxide (R00277, EC 1.4.3.5). Catalysed by pyridoxamine 5'-phosphate oxidase: I597_0169, pdxH.
- Pyridoxamine <=> Pyridoxal. Pyridoxamine + H2O + Oxygen <=> Pyridoxal + Ammonia + Hydrogen peroxide (R01710, EC 1.4.3.5). Catalysed by pyridoxamine 5'-phosphate oxidase: I597_0169, pdxH.

Compounds on the reference map, across all species
Pyridoxal phosphate; L-Glutamine; D-Ribose 5-phosphate; D-Glyceraldehyde 3-phosphate; Succinate semialdehyde; Pyridoxal; Glycolaldehyde; D-Erythrose 4-phosphate; Pyridoxine; Pyridoxamine; Pyridoxine phosphate; Pyridoxamine phosphate; 4-Pyridoxate; 4-Pyridoxolactone; 2-(Acetamidomethylene)succinate; 3-Hydroxy-2-methylpyridine-5-carboxylate; 4-Phospho-D-erythronate; 2-(Hydroxymethyl)-4-oxobutanoate; 3-Hydroxy-2-methylpyridine-4,5-dicarboxylate; 2-(Hydroxymethyl)-3-(acetamidomethylene)succinate; 3-Hydroxy-4-hydroxymethyl-2-methylpyridine-5-carboxylate; 2-Methyl-3-hydroxy-5-formylpyridine-4-carboxylate; Isopyridoxal; 5-Pyridoxolactone; 2-Oxo-3-hydroxy-4-phosphobutanoate; O-Phospho-4-hydroxy-L-threonine; 4-Hydroxy-L-threonine; 2-Amino-3-oxo-4-phosphonooxybutyrate; 3-Amino-2-oxopropyl phosphate

Related pathways
- Glycolysis / Gluconeogenesis; Pentose phosphate pathway; Glyoxylate and dicarboxylate metabolism; Butanoate metabolism; Thiamine metabolism
